L-cysteine biosynthesis in Anaerococcus octavius

Class: Amino-acid biosynthesis. Proteins placed by automatic annotation (unreviewed entries).

Sub-pathway: L-cysteine from L-serine
Step 1 of 2: serine O-acetyltransferase (EC 2.3.1.30). Genes: CYJ34_05500 (A0A2I1M9B2)
  L-serine + acetyl-CoA = O-acetyl-L-serine + CoA [RHEA:24560]
Step 2 of 2: cysteine synthase (EC 2.5.1.47). Genes: cysK (CYJ34_05505, A0A2I1M936)
  O-acetyl-L-serine + hydrogen sulfide = L-cysteine + acetate [RHEA:14829]
